One subsystem of EMBL GEMs Clostridium gasigenes DSM 12272, a genome-scale metabolic model of Clostridium gasigenes DSM 12272: 3 reactions and 2 genes.
The model file names no subsystems; reactions are grouped by the subsystem or pathway that their identifiers have in BiGG, VMH, KEGG or MetaCyc, so a group may be only a fragment of its pathway.

reaction | equation | compartment | EC | gene rule | PMID
6-phospho-beta-galactosidase | H2O + Lactose-6-phosphate → D-Glucose + D-Galactose 6-phosphate | cytosol | - | WP_089966906.1 | -
Galactose-6-phosphate isomerase | D-Galactose 6-phosphate ⇌ D-Tagatose 6-phosphate | cytosol | - | - | -
Galactose 1 phosphate uridylyltransferase | Alpha-D-Galactose 1-phosphate + H+ + UTP ⇌ Diphosphate + UDPgalactose | cytosol | 2.7.7.64 | WP_089966761.1 | -

Genes: WP_089966906.1, WP_089966761.1

Subsystem: Galactose metabolism